Organism: Fusarium ambrosium. Proteins placed by automatic annotation (unreviewed entries).

Sub-pathway: glutathione from L-cysteine and L-glutamate
Step 1 of 2: glutamate--cysteine ligase (EC 6.3.2.2). Genes: CDV31_013410 (A0A428T3H2)
  L-cysteine + L-glutamate + ATP = gamma-L-glutamyl-L-cysteine + ADP + phosphate + H(+) [RHEA:13285]
Step 2 of 2: glutathione synthase (EC 6.3.2.3). Genes: CDV31_007739 (A0A428U4S2)
  gamma-L-glutamyl-L-cysteine + glycine + ATP = glutathione + ADP + phosphate + H(+) [RHEA:13557]

Not placed at a step:
Other members. Genes: CDV31_004307 (A0A428URD0)

Pathway: glutathione biosynthesis (sulfur metabolism) in Fusarium ambrosium.
